One subsystem of EMBL GEMs Kriegella aquimaris DSM 19886, a genome-scale metabolic model of Kriegella aquimaris DSM 19886: 4 reactions and 2 genes.
The model file names no subsystems; reactions are grouped by the subsystem or pathway that their identifiers have in BiGG, VMH, KEGG or MetaCyc, so a group may be only a fragment of its pathway.

reaction | equation | compartment | EC | gene rule | PMID
Dehydroshikimate dehydratase | 3-Dehydroshikimate -> H2O + 3,4-Dihydroxybenzoate | cytosol | 4.2.1.118 | WP_089893141.1 | -
Protocatechuate 3 4 dioxygenase | O2 + 3,4-Dihydroxybenzoate -> 2 H+ + Cis,cis-Butadiene-1,2,4-tricarboxylate | cytosol | 1.13.11.3 | - | -
MUCCY kt | H+ + Cis,cis-Butadiene-1,2,4-tricarboxylate -> 4-Carboxymuconolactone | cytosol | 5.5.1.2 | - | -
3-oxoadipate enol-lactone hydrolase | H2O + 5-Oxo-4,5-dihydrofuran-2-acetate -> H+ + 3-Oxoadipate | cytosol | 3.1.1.24 | WP_089895287.1 | -

Subsystem: Aromatic Compounds Degradation, B Ketoadipate pathway